Organism: Aspergillus wentii DTO 134E9. Proteins placed by automatic annotation (unreviewed entries).

Sub-pathway: 5-amino-1-(5-phospho-D-ribosyl)imidazole from N(2)-formyl-N(1)-(5-phospho-D-ribosyl)glycinamide
Step 1 of 2: phosphoribosylformylglycinamidine synthase (EC 6.3.5.3). Genes: ASPWEDRAFT_30003 (A0A1L9RD65)
  N(2)-formyl-N(1)-(5-phospho-beta-D-ribosyl)glycinamide + L-glutamine + ATP + H2O = 2-formamido-N(1)-(5-O-phospho-beta-D-ribosyl)acetamidine + L-glutamate + ADP + phosphate + H(+) [RHEA:17129]
Step 2 of 2: phosphoribosylformylglycinamidine cyclo-ligase (EC 6.3.3.1); phosphoribosylamine--glycine ligase (EC 6.3.4.13). Genes: ASPWEDRAFT_126959 (A0A1L9RU90)
  2-formamido-N(1)-(5-O-phospho-beta-D-ribosyl)acetamidine + ATP = 5-amino-1-(5-phospho-beta-D-ribosyl)imidazole + ADP + phosphate + H(+) [RHEA:23032]
  5-phospho-beta-D-ribosylamine + glycine + ATP = N(1)-(5-phospho-beta-D-ribosyl)glycinamide + ADP + phosphate + H(+) [RHEA:17453]

Sub-pathway: 5-amino-1-(5-phospho-D-ribosyl)imidazole-4-carboxylate from 5-amino-1-(5-phospho-D-ribosyl)imidazole (carboxylase route)
Step 1 of 1: phosphoribosylaminoimidazole carboxylase (EC 4.1.1.21). Genes: ASPWEDRAFT_63879 (A0A1L9RZY3)
  5-amino-1-(5-phospho-D-ribosyl)imidazole-4-carboxylate + H(+) = 5-amino-1-(5-phospho-beta-D-ribosyl)imidazole + CO2 [RHEA:10792]

Sub-pathway: 5-amino-1-(5-phospho-D-ribosyl)imidazole-4-carboxamide from 5-amino-1-(5-phospho-D-ribosyl)imidazole-4-carboxylate
Step 2 of 2: adenylosuccinate lyase (EC 4.3.2.2). Genes: ASPWEDRAFT_175609 (A0A1L9RBR1)
  (2S)-2-[5-amino-1-(5-phospho-beta-D-ribosyl)imidazole-4-carboxamido]succinate = 5-amino-1-(5-phospho-beta-D-ribosyl)imidazole-4-carboxamide + fumarate [RHEA:23920]
  N(6)-(1,2-dicarboxyethyl)-AMP = fumarate + AMP [RHEA:16853]

Sub-pathway: IMP from 5-formamido-1-(5-phospho-D-ribosyl)imidazole-4-carboxamide
Step 1 of 1: IMP cyclohydrolase (EC 3.5.4.10); phosphoribosylaminoimidazolecarboxamide formyltransferase (EC 2.1.2.3). Genes: ASPWEDRAFT_34563 (A0A1L9S1P7)
  IMP + H2O = 5-formamido-1-(5-phospho-D-ribosyl)imidazole-4-carboxamide [RHEA:18445]
  (6R)-10-formyltetrahydrofolate + 5-amino-1-(5-phospho-beta-D-ribosyl)imidazole-4-carboxamide = 5-formamido-1-(5-phospho-D-ribosyl)imidazole-4-carboxamide + (6S)-5,6,7,8-tetrahydrofolate [RHEA:22192]

Not placed at a step:
Other members. Genes: ASPWEDRAFT_69948 (A0A1L9RH21), ASPWEDRAFT_104275 (A0A1L9RTU9)

Pathway: IMP biosynthesis via de novo pathway (purine metabolism) in Aspergillus wentii DTO 134E9.
